Phytohormone action > auxin > conjugation and degradation > indole-3-acetic acid dioxygenase
Carpinus fangiana, MapMan bin assignment (PLAZA 5.0)

Identifier: 11.2.3.4
Parent bin: Phytohormone action > auxin > conjugation and degradation

Genes assigned to this bin (5):
Cfa020813, Cfa020817, Cfa010665, Cfa005416, Cfa007123
